A KEGG organism pathway
Organism: Metabacillus dongyingensis (Prokaryotes > Bacteria > Bacilli > Metabacillus)
Genes are placed on KEGG's reference pathway by orthology. The organism may not use every step.

Reaction sequence 1
Step 1: Sulfate <=> Adenylyl sulfate. ATP + Sulfate <=> Diphosphate + Adenylyl sulfate (R00529, EC 2.7.7.4). Catalysed by sulfate adenylyltransferase: sat (K8L98_10675).
Step 2: Adenylyl sulfate => 3'-Phosphoadenylyl sulfate. ATP + Adenylyl sulfate <=> ADP + 3'-Phosphoadenylyl sulfate (R00509, EC 2.7.1.25). Catalysed by adenylylsulfate kinase: cysC (K8L98_10680).
Step 3: 3'-Phosphoadenylyl sulfate => Sulfite. Thioredoxin + 3'-Phosphoadenylyl sulfate <=> Thioredoxin disulfide + Sulfite + Adenosine 3',5'-bisphosphate (R02021, EC 1.8.4.8). Catalysed by phosphoadenosine phosphosulfate reductase: K8L98_10665.
Step 4: Sulfite <=> Hydrogen sulfide. Hydrogen sulfide + 3 NADP+ + 3 H2O <=> Sulfite + 3 NADPH + 3 H+ (R00858, EC 1.8.1.2). Catalysed by sulfite reductase (NADPH) flavoprotein alpha-component: K8L98_14570; sulfite reductase (NADPH) hemoprotein beta-component: cysI (K8L98_14565).

Reaction sequence 2
Step 1: L-Serine => O-Acetyl-L-serine. L-Serine + Acetyl-CoA <=> O-Acetyl-L-serine + CoA (R00586, EC 2.3.1.30). Catalysed by serine O-acetyltransferase: cysE (K8L98_00635).
Step 2: O-Acetyl-L-serine + Hydrogen sulfide => L-Cysteine. O-Acetyl-L-serine + Hydrogen sulfide <=> L-Cysteine + Acetate (R00897, EC 2.5.1.47). Catalysed by cysteine synthase: cysK (K8L98_00460), cysK (K8L98_19530).

Further reactions
* Thiosulfate => Tetrathionate. 2 Thiosulfate + Decylubiquinone <=> Tetrathionate + Decylubiquinol (R07177, EC 1.8.5.2). Catalysed by thiosulfate dehydrogenase (quinone) large subunit: K8L98_06390.
* 3'-Phosphoadenylyl sulfate => Adenylyl sulfate. 3'-Phosphoadenylyl sulfate + H2O <=> Adenylyl sulfate + Orthophosphate (R00508, EC 3.1.3.7). Catalysed by bifunctional oligoribonuclease and PAP phosphatase NrnA: K8L98_07390, K8L98_19060.
* O-Succinyl-L-homoserine + Hydrogen sulfide => Succinate + L-Homocysteine. O-Succinyl-L-homoserine + Hydrogen sulfide <=> L-Homocysteine + Succinate (R01288, EC 2.5.1.48). Catalysed by cystathionine gamma-synthase: K8L98_06220.
* L-Homocysteine => Hydrogen sulfide. L-Homocysteine + H2O <=> Hydrogen sulfide + Ammonia + 2-Oxobutanoate (R01283, EC 4.4.1.2). Catalysed by cystathionine gamma-lyase / homocysteine desulfhydrase: K8L98_18130.
* L-Homoserine => O-Succinyl-L-homoserine. Succinyl-CoA + L-Homoserine <=> CoA + O-Succinyl-L-homoserine (R01777, EC 2.3.1.46). Catalysed by homoserine O-succinyltransferase/O-acetyltransferase: metA (K8L98_15940).
* Alkanesulfonate => Sulfite. Alkanesulfonate + Reduced FMN + Oxygen <=> Aldehyde + FMN + Sulfite + H2O (R07210, EC 1.14.14.5). Catalysed by FMN reductase: ssuE (K8L98_07895); alkanesulfonate monooxygenase: K8L98_07905.
* Dimethyl sulfone => Methanesulfonic acid. Dimethyl sulfone + 2 Reduced FMN + 2 Oxygen <=> Methanesulfonic acid + Formaldehyde + 2 FMN + 2 H2O (R10203, EC 1.14.14.35). Catalysed by dimethylsulfone monooxygenase: K8L98_01295.
* Methanesulfonic acid => Sulfite. Methanesulfonic acid + Reduced FMN + Oxygen <=> FMN + Sulfite + H2O + Formaldehyde (R10206, EC 1.14.14.34, 1.14.14.5). Catalysed by FMN reductase: ssuE; alkanesulfonate monooxygenase: K8L98_07905.

Other genes on the map
* K8L98_07925: aliphatic sulfonate ABC transporter substrate-binding protein [K15553]
* K8L98_07935: aliphatic sulfonate ABC transporter substrate-binding protein [K15553]
* K8L98_07915: ABC transporter permease [K15554]
* K8L98_07910: ABC transporter ATP-binding protein [K15555; EC 7.6.2.14]

The pathway described above: Sulfur metabolism - Metabacillus dongyingensis
KEGG pathway mdg00920
Class: Metabolism > Energy metabolism

Modules complete in this genome
* Cysteine biosynthesis, serine => cysteine (M00021)
* Assimilatory sulfate reduction, sulfate => H2S (M00176)
